L-histidine biosynthesis in Tolumonas auensis DSM 9187

Class: Amino-acid biosynthesis. Proteins placed by automatic annotation (unreviewed entries).

Sub-pathway: L-histidine from 5-phospho-alpha-D-ribose 1-diphosphate
Step 3 of 9: phosphoribosyl-AMP cyclohydrolase (EC 3.5.4.19); phosphoribosyl-ATP diphosphatase (EC 3.6.1.31). Genes: hisI (Tola_1742, C4LFI5)
  1-(5-phospho-beta-D-ribosyl)-5'-AMP + H2O = 1-(5-phospho-beta-D-ribosyl)-5-[(5-phospho-beta-D-ribosylamino)methylideneamino]imidazole-4-carboxamide [RHEA:20049]
  1-(5-phospho-beta-D-ribosyl)-ATP + H2O = 1-(5-phospho-beta-D-ribosyl)-5'-AMP + diphosphate + H(+) [RHEA:22828]
Step 5 of 9: imidazole glycerol-phosphate synthase (EC 4.3.2.10); glutaminase (EC 3.5.1.2). Genes: hisH (Tola_1739, C4LFI2)
  5-[(5-phospho-1-deoxy-D-ribulos-1-ylimino)methylamino]-1-(5-phospho-beta-D-ribosyl)imidazole-4-carboxamide + L-glutamine = D-erythro-1-(imidazol-4-yl)glycerol 3-phosphate + 5-amino-1-(5-phospho-beta-D-ribosyl)imidazole-4-carboxamide + L-glutamate + H(+) [RHEA:24793]
  L-glutamine + H2O = L-glutamate + NH4(+) [RHEA:15889]
Step 6 of 9: imidazoleglycerol-phosphate dehydratase (EC 4.2.1.19); histidinol-phosphatase (EC 3.1.3.15). Genes: hisB (Tola_1738, C4LFI1)
  D-erythro-1-(imidazol-4-yl)glycerol 3-phosphate = 3-(imidazol-4-yl)-2-oxopropyl phosphate + H2O [RHEA:11040]
  L-histidinol phosphate + H2O = L-histidinol + phosphate [RHEA:14465]
Step 7 of 9: histidinol-phosphate transaminase (EC 2.6.1.9). Genes: hisC (Tola_1737, C4LFI0)
  L-histidinol phosphate + 2-oxoglutarate = 3-(imidazol-4-yl)-2-oxopropyl phosphate + L-glutamate [RHEA:23744]
Step 9 of 9: histidinol dehydrogenase (EC 1.1.1.23). Genes: hisD (Tola_1736, C4LFH9)
  L-histidinol + 2 NAD(+) + H2O = L-histidine + 2 NADH + 3 H(+) [RHEA:20641]
